5-phospho-alpha-D-ribose 1-diphosphate biosynthesis in Methanobacterium formicicum

Class: Metabolic intermediate biosynthesis. Proteins placed by automatic annotation (unreviewed entries).

Sub-pathway: 5-phospho-alpha-D-ribose 1-diphosphate from D-ribose 5-phosphate (route I)
Step 1 of 1: ribose-phosphate diphosphokinase (EC 2.7.6.1). Genes: prs (MB9_0594, A0A089ZET1)
  D-ribose 5-phosphate + ATP = 5-phospho-alpha-D-ribose 1-diphosphate + AMP + H(+) [RHEA:15609]
